Cell cycle organisation > organelle division > plastid division > ARC5-recruitment factor (PDV)
Lonicera japonica, MapMan bin assignment (PLAZA 5.0)

Identifier: 13.6.1.4
Parent bin: Cell cycle organisation > organelle division > plastid division

Genes assigned to this bin (5):
- Lj1C1012T12
- Lj3A911G21
- Lj7A504G55
- Lj9A592T71
- Lj9P365T45
